Organism: Oryza alta
Source: MapMan bin assignment (PLAZA 5.0)

Genes assigned to this bin (2):
- GWHGAZTO031823
- GWHGAZTO045808

MapMan bin: Photosynthesis > photophosphorylation > cytochrome b6/f complex > assembly > CCB cytochrome b6 maturation system (system IV) > assembly factor (CCB4)
Identifier: 1.1.2.9.1.4
Parent bin: Photosynthesis > photophosphorylation > cytochrome b6/f complex > assembly > CCB cytochrome b6 maturation system (system IV)
